Urea degradation in Euzebya pacifica

Class: Nitrogen metabolism. Proteins placed by automatic annotation (unreviewed entries).

Sub-pathway: CO(2) and NH(3) from urea (urease route)
Step 1 of 1: urease (EC 3.5.1.5). Genes: ureC (DVS28_a3616, A0A346Y1E2), ureB (DVS28_a3617, A0A346Y1E3), ureC (DVS28_a4318, A0A346Y3D7), ureB (DVS28_a4319, A0A346Y3D8)
  urea + 2 H2O + H(+) = hydrogencarbonate + 2 NH4(+) [RHEA:20557]
